# Secondary metabolism > phenolics > flavonoid biosynthesis > chalcones > chalcone synthase activity > chalcone synthase (CHS)

Organism: Miscanthus sinensis
Source: MapMan bin assignment (PLAZA 5.0)

Genes assigned to this bin (3):
- Misin09G140000
- Misin09G142100
- Misin10G113300

Identifier: 9.2.2.2.1.1
Parent bin: Secondary metabolism > phenolics > flavonoid biosynthesis > chalcones > chalcone synthase activity
